Cyanoamino acid metabolism - Congregibacter brevis
KEGG pathway cbrv00460
Organism: Congregibacter brevis (Prokaryotes > Bacteria > other Gammaproteobacteria > Congregibacter)
Genes are placed on KEGG's reference pathway by orthology. The organism may not use every step.
Only part of this genome's gene assignments is listed here.
Class: Metabolism > Metabolism of other amino acids

[Reactions]
alpha-Aminopropiononitrile => Alanine. alpha-Aminopropiononitrile + 2 H2O <=> Alanine + Ammonia (R03542, EC 3.5.5.1). Catalysed by nitrilase: R0137_09910.
gamma-Amino-gamma-cyanobutanoate => Glutamate. gamma-Amino-gamma-cyanobutanoate + 2 H2O <=> Glutamate + Ammonia (R01887, EC 3.5.5.1). Catalysed by nitrilase: R0137_09910.
Dhurrin => (S)-4-Hydroxymandelonitrile. Dhurrin + H2O <=> (S)-4-Hydroxymandelonitrile + beta-D-Glucose (R10035, EC 3.2.1.21). Catalysed by beta-glucosidase: R0137_03835.
Glycine <=> L-Serine. 5,10-Methylenetetrahydrofolate + Glycine + H2O <=> Tetrahydrofolate + L-Serine (R00945, EC 2.1.2.1). Catalysed by glycine hydroxymethyltransferase: glyA (R0137_16310).
Prunasin => Mandelonitrile. Prunasin + H2O <=> Mandelonitrile + D-Glucose (R02558, EC 3.2.1.21). Catalysed by beta-glucosidase: R0137_03835.
Amygdalin => Prunasin. Prunasin + D-Glucose <=> Amygdalin + H2O (R02985, EC 3.2.1.21). Catalysed by beta-glucosidase: R0137_03835.
Lotaustralin => (2R)-2-Hydroxy-2-methylbutanenitrile. Lotaustralin + H2O <=> (2R)-2-Hydroxy-2-methylbutanenitrile + beta-D-Glucose (R10039, EC 3.2.1.21). Catalysed by beta-glucosidase: R0137_03835.
Linamarin => Acetone cyanohydrin. Linamarin + H2O <=> Acetone cyanohydrin + beta-D-Glucose (R10040, EC 3.2.1.21). Catalysed by beta-glucosidase: R0137_03835.
